One subsystem of AGORA2 Campylobacter curvus DSM 6644, a genome-scale metabolic model of Campylobacter curvus DSM 6644, version 2.01: 3 reactions and 5 genes.

1. Adenine Phosphoribosyltransferase, EC 2.4.2.7, 2.4.2.8
   Adenine + 5-Phospho-alpha-D-ribose 1-diphosphate => AMP + Diphosphate  (cytosol)
   Genes: CCVT_RS03295 [WP_018136753.1] or C514_RS0105440

2. Guanine Phosphoribosyltransferase, EC 2.4.2.22, 2.4.2.7, 2.4.2.8
   Guanine + 5-Phospho-alpha-D-ribose 1-diphosphate => GMP + Diphosphate  (cytosol)
   Genes: C514_RS0102390

3. uracil phosphoribosyltransferase, EC 2.4.2.9
   5-Phospho-alpha-D-ribose 1-diphosphate + uracil => Diphosphate + UMP  (cytosol)
   Genes: (upp [WP_018135977.1] or C514_RS0100800) and unknown gene

Genes: CCVT_RS03295, C514_RS0105440, C514_RS0102390, upp, C514_RS0100800

Subsystem: Nucleotide salvage pathway